TTC27
Organism: Homo sapiens
Evidence: text mining, prediction, high-throughput screens or automatic expansion of pathway diagrams; not curated as such by hand
Identifier: Q6P3X3
Protein name: Tetratricopeptide repeat protein 27

Text-mined or predicted regulation:
1. Transcription factors without a cited paper, each regulates transcription of TTC27: BMAL1, HES1, NFKB2, PAX8 [ReMap, DoRothEA confidence D]; CTCF, STAT1 [ARACNe-GTEx, PAZAR, DoRothEA confidence D]; E2F1, E2F4, ETS1, FOS, FOXA1, GATA2, GATA3, HNF4A, MITF, SOX2, TAL1 [PAZAR, DoRothEA confidence D]